L-proline biosynthesis in Lwoffella lincolnii

Class: Amino-acid biosynthesis. Proteins placed by automatic annotation (unreviewed entries).

Sub-pathway: L-proline from L-glutamate 5-semialdehyde
Step 1 of 1: pyrroline-5-carboxylate reductase (EC 1.5.1.2). Genes: proC (B0682_07650, A0A1T0CDN4)
  L-proline + NADP(+) = (S)-1-pyrroline-5-carboxylate + NADPH + 2 H(+) [RHEA:14109]
  L-proline + NAD(+) = (S)-1-pyrroline-5-carboxylate + NADH + 2 H(+) [RHEA:14105]

Not placed at a step:
Other members. Genes: B0682_06390 (A0A1T0CEG9)
